MapMan bin: Cell cycle organisation > organellar DNA replication > DNA gyrase complex > subunit B
Species: Selaginella moellendorffii
Database: MapMan bin assignment (PLAZA 5.0)
Identifier: 13.5.3.2
Parent bin: Cell cycle organisation > organellar DNA replication > DNA gyrase complex

Genes assigned to this bin (1):
- SMO356G0312
